One subsystem of AGORA2 Dermabacter sp HFH0086, a genome-scale metabolic model of Dermabacter sp HFH0086, version 2.01: 13 reactions and 14 genes.

reaction | equation | compartment | EC | gene rule | PMID
aspartate-semialdehyde dehydrogenase | L-Aspartate 4-semialdehyde + NADP+ + phosphate <=> 4-Phospho-L-aspartate + H+ + NADPH | cytosol | 1.2.1.11 | HMPREF1484_RS04195 | -
aspartate kinase | L-aspartate + ATP <=> 4-Phospho-L-aspartate + ADP | cytosol | 2.7.2.4 | HMPREF1484_RS04190 | -
homoserine kinase | ATP + L-homoserine => ADP + H+ + O-phosphonato-L-homoserine(2-) | cytosol | 2.7.1.39 | HMPREF1484_RS09500 | -
3-Phospho-D-glycerateNAD+ 2-oxidoreductase | 3-Phospho-D-glycerate + NAD+ <=> 3-phosphonatooxypyruvate(3-) + H+ + NADH | cytosol | 1.1.1.95 | HMPREF1484_RS03330 or HMPREF1484_RS06420 | -
Phosphoserine Phosphatase (L-Serine) | H2O + O-Phospho-L-serine => phosphate + L-serine | cytosol | 3.1.3.3 | HMPREF1484_RS02045 | -
Glycine Hydroxymethyltransferase, Reversible | L-serine + 5,6,7,8-Tetrahydrofolate <=> Glycine + H2O + 5,10-Methylenetetrahydrofolate | cytosol | 2.1.2.1 | HMPREF1484_RS10600 | -
glycine-cleavage complex | Glycine + H+ + Lipoylprotein => S-Aminomethyldihydrolipoylprotein + CO2 | cytosol | 1.4.4.2 | HMPREF1484_RS06790 | -
glycine cleavage complex | S-Aminomethyldihydrolipoylprotein + 5,6,7,8-Tetrahydrofolate => Dihydrolipolprotein + 5,10-Methylenetetrahydrofolate + Ammonium | cytosol | 2.1.2.10 | HMPREF1484_RS06780 and HMPREF1484_RS06785 | -
glycine-cleavage complex | Dihydrolipolprotein + NAD+ => H+ + Lipoylprotein + NADH | cytosol | 1.8.1.4 | (HMPREF1484_RS06785 and HMPREF1484_RS06790) or (unknown gene and HMPREF1484_RS06785 and unknown gene) | -
glycine C-acetyltransferase | Acetyl-CoA + Glycine <=> L-2-amino-3-oxobutanoic acid + CoA | cytosol | 2.3.1.29 | HMPREF1484_RS10120 | -
sarcosine oxidase | H2O + O2 + Sarcosine => formaldehyde + Glycine + Hydrogen peroxide | cytosol | 1.5.3.1 | HMPREF1484_RS00685 and HMPREF1484_RS00695 | -
L-threonine dehydrogenase | NAD+ + L-threonine => L-2-amino-3-oxobutanoic acid + H+ + NADH | cytosol | 1.1.1.103 | HMPREF1484_RS10115 | -
L-Threonine Deaminase | L-threonine => 2-Oxobutanoate + Ammonium | cytosol | 4.3.1.19 | - | -

Subsystem: Glycine, serine, alanine, and threonine metabolism